Peptidoglycan biosynthesis in Ornatilinea apprima

Class: Cell wall biogenesis. Proteins placed by automatic annotation (unreviewed entries).

Member: D-alanine--D-alanine ligase (EC 6.3.2.4). Genes: ddl (ADN00_07405, A0A0P6XY66)
  2 D-alanine + ATP = D-alanyl-D-alanine + ADP + phosphate + H(+) [RHEA:11224]
Member: UDP-N-acetylmuramate dehydrogenase (EC 1.3.1.98). Genes: murB (ADN00_07400, A0A0N8GNJ6)
  UDP-N-acetyl-alpha-D-muramate + NADP(+) = UDP-N-acetyl-3-O-(1-carboxyvinyl)-alpha-D-glucosamine + NADPH + H(+) [RHEA:12248]
Member: glutamate racemase (EC 5.1.1.3). Genes: murI (ADN00_14540, A0A0P6WY00)
  L-glutamate = D-glutamate [RHEA:12813]
Member: UDP-N-acetylmuramoyl-L-alanine--D-glutamate ligase (EC 6.3.2.9). Genes: murD (ADN00_07375, A0A0P6XNW3)
  UDP-N-acetyl-alpha-D-muramoyl-L-alanine + D-glutamate + ATP = UDP-N-acetyl-alpha-D-muramoyl-L-alanyl-D-glutamate + ADP + phosphate + H(+) [RHEA:16429]
Member: UDP-N-acetylglucosamine 1-carboxyvinyltransferase (EC 2.5.1.7). Genes: murA (ADN00_13700, A0A0P6XHG3)
  phosphoenolpyruvate + UDP-N-acetyl-alpha-D-glucosamine = UDP-N-acetyl-3-O-(1-carboxyvinyl)-alpha-D-glucosamine + phosphate [RHEA:18681]
Member: UDP-N-acetylmuramate--L-alanine ligase (EC 6.3.2.8). Genes: murC (ADN00_07395, A0A0P6XT56)
  UDP-N-acetyl-alpha-D-muramate + L-alanine + ATP = UDP-N-acetyl-alpha-D-muramoyl-L-alanine + ADP + phosphate + H(+) [RHEA:23372]
Member: UDP-N-acetylmuramoyl-tripeptide--D-alanyl-D-alanine ligase (EC 6.3.2.10). Genes: murF (ADN00_07365, A0A0P6XFC2)
  D-alanyl-D-alanine + UDP-N-acetyl-alpha-D-muramoyl-L-alanyl-gamma-D-glutamyl-meso-2,6-diaminopimelate + ATP = UDP-N-acetyl-alpha-D-muramoyl-L-alanyl-gamma-D-glutamyl-meso-2,6-diaminopimeloyl-D-alanyl-D-alanine + ADP + phosphate + H(+) [RHEA:28374]
Member: phospho-N-acetylmuramoyl-pentapeptide-transferase (EC 2.7.8.13). Genes: mraY (ADN00_07370, A0A0P6X885)
  UDP-N-acetyl-alpha-D-muramoyl-L-alanyl-gamma-D-glutamyl-meso-2,6-diaminopimeloyl-D-alanyl-D-alanine + di-trans,octa-cis-undecaprenyl phosphate = di-trans,octa-cis-undecaprenyl diphospho-N-acetyl-alpha-D-muramoyl-L-alanyl-D-glutamyl-meso-2,6-diaminopimeloyl-D-alanyl-D-alanine + UMP [RHEA:28386]
Other members. Genes: murJ (ADN00_11115, A0A0N8GMX5), murJ (ADN00_09525, A0A0N8GN79), ADN00_14940 (A0A0P6WVS8), murE (ADN00_12415, A0A0P6X978), ADN00_00045 (A0A0P6XWM2)
